# O-Antigen nucleotide sugar biosynthesis - Pseudomonas nanhaiensis
KEGG pathway pnn00541
Organism: Pseudomonas nanhaiensis (Prokaryotes > Bacteria > other Gammaproteobacteria > Halopseudomonas)
Genes are placed on KEGG's reference pathway by orthology. The organism may not use every step.
Only part of this genome's gene assignments is listed here.
Class: Metabolism > Glycan biosynthesis and metabolism

CMP-KDO biosynthesis, ribulose-5P => CMP-KDO (module M00063, complete in this genome)
1) D-Ribulose 5-phosphate <=> D-Arabinose 5-phosphate. D-Arabinose 5-phosphate <=> D-Ribulose 5-phosphate (R01530, EC 5.3.1.13). Catalysed by arabinose-5-phosphate isomerase: KEM63_13645.
2) D-Arabinose 5-phosphate => 3-Deoxy-D-manno-octulosonate 8-phosphate. 3-Deoxy-D-manno-octulosonate 8-phosphate + Orthophosphate <=> Phosphoenolpyruvate + D-Arabinose 5-phosphate + H2O (R03254, EC 2.5.1.55). Catalysed by 2-dehydro-3-deoxyphosphooctonate aldolase (KDO 8-P synthase): kdsA (KEM63_12760).
3) 3-Deoxy-D-manno-octulosonate 8-phosphate => 3-Deoxy-D-manno-octulosonate. 3-Deoxy-D-manno-octulosonate 8-phosphate + H2O <=> 3-Deoxy-D-manno-octulosonate + Orthophosphate (R03350, EC 3.1.3.45). Catalysed by 3-deoxy-D-manno-octulosonate 8-phosphate phosphatase (KDO 8-P phosphatase): KEM63_13650.
4) 3-Deoxy-D-manno-octulosonate => CMP-3-deoxy-D-manno-octulosonate. CTP + 3-Deoxy-D-manno-octulosonate <=> Diphosphate + CMP-3-deoxy-D-manno-octulosonate (R03351, EC 2.7.7.38). Catalysed by 3-deoxy-manno-octulosonate cytidylyltransferase (CMP-KDO synthetase): kdsB (KEM63_08945).

UDP-L-FucNAc biosynthesis, UDP-GlcNAc => UDP-L-FucNAc (module M00923, complete in this genome)
1) UDP-N-acetyl-alpha-D-glucosamine => UDP-2-acetamido-2,6-dideoxy-beta-L-arabino-hexos-4-ulose. UDP-N-acetyl-alpha-D-glucosamine <=> UDP-2-acetamido-2,6-dideoxy-beta-L-arabino-hexos-4-ulose + H2O (R09697, EC 4.2.1.115). Catalysed by UDP-N-acetylglucosamine 4,6-dehydratase: KEM63_05735.
2) UDP-2-acetamido-2,6-dideoxy-beta-L-arabino-hexos-4-ulose <=> UDP-2-acetamido-2,6-dideoxy-beta-L-lyxo-4-hexulose (R12553, EC 1.1.1.367). Catalysed by UDP-2-acetamido-2,6-beta-L-arabino-hexul-4-ose reductase: KEM63_05740.
3) UDP-2-acetamido-2,6-dideoxy-beta-L-lyxo-4-hexulose => UDP-2-acetamido-2,6-dideoxy-beta-L-talose. UDP-2-acetamido-2,6-dideoxy-beta-L-lyxo-4-hexulose + NADPH + H+ <=> UDP-2-acetamido-2,6-dideoxy-beta-L-talose + NADP+ (R12552, EC 1.1.1.367). Catalysed by UDP-2-acetamido-2,6-beta-L-arabino-hexul-4-ose reductase: KEM63_05740.
4) UDP-2-acetamido-2,6-dideoxy-beta-L-talose <=> UDP-N-acetyl-beta-L-fucosamine (R10676, EC 5.1.3.28). Catalysed by UDP-N-acetyl-L-fucosamine synthase: wecB (KEM63_05745).

GDP-L-Fuc biosynthesis, GDP-Man => GDP-L-Fuc (module M01016, complete in this genome)
1) GDP-mannose => GDP-4-dehydro-6-deoxy-D-mannose. GDP-mannose <=> GDP-4-dehydro-6-deoxy-D-mannose + H2O (R00888, EC 4.2.1.47). Catalysed by GDPmannose 4,6-dehydratase: gmd (KEM63_05625), gmd (KEM63_14840).
2) GDP-4-dehydro-6-deoxy-D-mannose => GDP-L-fucose. GDP-L-fucose + NADP+ <=> GDP-4-dehydro-6-deoxy-D-mannose + NADPH + H+ (R05692, EC 1.1.1.271). Catalysed by GDP-L-fucose synthase: KEM63_05620, KEM63_14845.

ADP-LDmanHep biosynthesis, sedoheptulose-7P => ADP-LDmanHep (module M00064, partly present)
1) Sedoheptulose 7-phosphate <=> D-glycero-beta-D-manno-Heptose 7-phosphate (R05645, EC 5.3.1.28). Catalysed by D-sedoheptulose 7-phosphate isomerase: KEM63_03165.
2) D-glycero-beta-D-manno-Heptose 7-phosphate => D-glycero-beta-D-manno-Heptose 1,7-bisphosphate. ATP + D-glycero-beta-D-manno-Heptose 7-phosphate <=> ADP + D-glycero-beta-D-manno-Heptose 1,7-bisphosphate (R05646, EC 2.7.1.167). Catalysed by D-beta-D-heptose 7-phosphate kinase / D-beta-D-heptose 1-phosphate adenosyltransferase: hldE (KEM63_03740).
3) D-glycero-beta-D-manno-Heptose 1,7-bisphosphate => D-glycero-beta-D-manno-Heptose 1-phosphate. D-glycero-beta-D-manno-Heptose 1,7-bisphosphate + H2O <=> D-glycero-beta-D-manno-Heptose 1-phosphate + Orthophosphate (R05647, EC 3.1.3.82). Catalysed by D-glycero-D-manno-heptose 1,7-bisphosphate phosphatase: gmhB (KEM63_00030).
4) D-glycero-beta-D-manno-Heptose 1-phosphate => ADP-D-glycero-beta-D-manno-heptose. ATP + D-glycero-beta-D-manno-Heptose 1-phosphate <=> Diphosphate + ADP-D-glycero-beta-D-manno-heptose (R05644, EC 2.7.7.70). Catalysed by D-beta-D-heptose 7-phosphate kinase / D-beta-D-heptose 1-phosphate adenosyltransferase: hldE.
5) ADP-D-glycero-beta-D-manno-heptose => ADP-L-glycero-beta-D-manno-heptose. Reaction R05176.

GDP-DDmanHep biosynthesis, sedoheptulose-7P => GDP-DDmanHep (module M01028, partly present)
1) Sedoheptulose 7-phosphate <=> D-glycero-alpha-D-manno-Heptose 7-phosphate (R09769, EC 5.3.1.28). Catalysed by D-sedoheptulose 7-phosphate isomerase: KEM63_03165.
2) D-glycero-alpha-D-manno-Heptose 7-phosphate => D-glycero-alpha-D-manno-Heptose 1,7-bisphosphate. Reaction R09770.
3) D-glycero-alpha-D-manno-Heptose 1,7-bisphosphate => D-glycero-alpha-D-manno-Heptose 1-phosphate. D-glycero-alpha-D-manno-Heptose 1,7-bisphosphate + H2O <=> D-glycero-alpha-D-manno-Heptose 1-phosphate + Orthophosphate (R09771, EC 3.1.3.83). Catalysed by D-glycero-D-manno-heptose 1,7-bisphosphate phosphatase: gmhB.
4) D-glycero-alpha-D-manno-Heptose 1-phosphate => GDP-D-glycero-alpha-D-manno-heptose. Reaction R09772.

Further reactions
  UDP-N-acetyl-alpha-D-glucosamine => UDP-2-acetamido-4-dehydro-2,6-dideoxyglucose. UDP-N-acetyl-alpha-D-glucosamine <=> UDP-2-acetamido-4-dehydro-2,6-dideoxyglucose + H2O (R10266, EC 4.2.1.135). Catalysed by UDP-N-acetylglucosamine 4,6-dehydratase: KEM63_05790.
  UDP-glucose => UDP-glucuronate. UDP-glucose + H2O + 2 NAD+ <=> UDP-glucuronate + 2 NADH + 2 H+ (R00286, EC 1.1.1.22). Catalysed by UDPglucose 6-dehydrogenase: KEM63_05605, KEM63_05775, KEM63_14825.
  D-Glucose 1-phosphate <=> CDP-glucose. CTP + D-Glucose 1-phosphate <=> Diphosphate + CDP-glucose (R00956, EC 2.7.7.33). Catalysed by glucose-1-phosphate cytidylyltransferase: rfbF (KEM63_01500).
  CDP-4-dehydro-6-deoxy-D-glucose => CDP-4-dehydro-3,6-dideoxy-D-glucose. CDP-4-dehydro-3,6-dideoxy-D-glucose + NAD+ + H2O <=> CDP-4-dehydro-6-deoxy-D-glucose + NADH + H+ (R03391, EC 1.17.1.1). Catalysed by CDP-4-dehydro-6-deoxyglucose reductase, E3: KEM63_00975.
  CDP-4-dehydro-6-deoxy-D-glucose => CDP-4-dehydro-3,6-dideoxy-D-glucose. CDP-4-dehydro-3,6-dideoxy-D-glucose + NADP+ + H2O <=> CDP-4-dehydro-6-deoxy-D-glucose + NADPH + H+ (R03392, EC 1.17.1.1). Catalysed by CDP-4-dehydro-6-deoxyglucose reductase, E3: KEM63_00975.
  dTDP-4-oxo-6-deoxy-D-glucose <=> dTDP-4-dehydro-beta-L-rhamnose (R06514, EC 5.1.3.13). Catalysed by dTDP-4-dehydrorhamnose 3,5-epimerase: rfbC (KEM63_01510).
  dTDP-4-dehydro-beta-L-rhamnose => dTDP-L-rhamnose. dTDP-L-rhamnose + NADP+ <=> dTDP-4-dehydro-beta-L-rhamnose + NADPH + H+ (R02777, EC 1.1.1.133). Catalysed by dTDP-4-dehydrorhamnose reductase: KEM63_15250.
  D-Mannose 1-phosphate <=> GDP-mannose. GTP + D-Mannose 1-phosphate <=> Diphosphate + GDP-mannose (R00885, EC 2.7.7.13). Catalysed by mannose-1-phosphate guanylyltransferase: KEM63_05610, KEM63_14870.
  D-Glucose 1-phosphate <=> UDP-glucose. UTP + D-Glucose 1-phosphate <=> Diphosphate + UDP-glucose (R00289, EC 2.7.7.9). Catalysed by UTP--glucose-1-phosphate uridylyltransferase: galU (KEM63_05770).
  N-Acetyl-alpha-D-glucosamine 1-phosphate => UDP-N-acetyl-alpha-D-glucosamine. UTP + N-Acetyl-alpha-D-glucosamine 1-phosphate <=> Diphosphate + UDP-N-acetyl-alpha-D-glucosamine (R00416, EC 2.7.7.23). Catalysed by bifunctional UDP-N-acetylglucosamine pyrophosphorylase / glucosamine-1-phosphate N-acetyltransferase: glmU (KEM63_16770).

Modules complete in this genome
  CMP-KDO biosynthesis, ribulose-5P => CMP-KDO (M00063)
  UDP-L-FucNAc biosynthesis, UDP-GlcNAc => UDP-L-FucNAc (M00923)
  GDP-L-Fuc biosynthesis, GDP-Man => GDP-L-Fuc (M01016)
